A KEGG organism pathway
Organism: Pararhodospirillum photometricum (Prokaryotes > Bacteria > Alphaproteobacteria > Pararhodospirillum)
Derived from the reference map by orthology, which does not show that the pathway is active here.

Reaction sequence 1:
1. Acetyl-CoA + Oxaloacetate <=> Citrate. Citrate + CoA <=> Acetyl-CoA + H2O + Oxaloacetate (R00351, EC 2.3.3.1, 2.3.3.5). Catalysed by citrate synthase: RSPPHO_01184, prpC (RSPPHO_02006).
2. Citrate <=> Isocitrate. Citrate <=> cis-Aconitate + H2O (R01325, EC 4.2.1.3). Catalysed by aconitate hydratase: RSPPHO_02503, RSPPHO_02504. Then: Isocitrate <=> cis-Aconitate + H2O (R01900, EC 4.2.1.3). Catalysed by aconitate hydratase: RSPPHO_02503, RSPPHO_02504. Alternatively: Citrate <=> Isocitrate (R01324, EC 4.2.1.3). Catalysed by aconitate hydratase: RSPPHO_02503, RSPPHO_02504.
3. Isocitrate => 2-Oxoglutarate. Isocitrate + NADP+ <=> Oxalosuccinate + NADPH + H+ (R01899, EC 1.1.1.42). Catalysed by isocitrate dehydrogenase: RSPPHO_01017. Then: Oxalosuccinate <=> 2-Oxoglutarate + CO2 (R00268, EC 1.1.1.42). Catalysed by isocitrate dehydrogenase: RSPPHO_01017. Alternatively: Isocitrate + NADP+ <=> 2-Oxoglutarate + CO2 + NADPH + H+ (R00267, EC 1.1.1.42). Catalysed by isocitrate dehydrogenase: RSPPHO_01017.
4. 2-Oxoglutarate + Enzyme N6-(lipoyl)lysine => [Dihydrolipoyllysine-residue succinyltransferase] S-succinyldihydrolipoyllysine. 2-Oxoglutarate + Thiamin diphosphate <=> 3-Carboxy-1-hydroxypropyl-ThPP + CO2 (R00621, EC 1.2.4.2). Catalysed by 2-oxoglutarate dehydrogenase E1 component: RSPPHO_01888. Then: 3-Carboxy-1-hydroxypropyl-ThPP + Enzyme N6-(lipoyl)lysine <=> [Dihydrolipoyllysine-residue succinyltransferase] S-succinyldihydrolipoyllysine + Thiamin diphosphate (R03316, EC 1.2.4.2). Catalysed by 2-oxoglutarate dehydrogenase E1 component: RSPPHO_01888. Alternatively: 2-Oxoglutarate + Enzyme N6-(lipoyl)lysine <=> [Dihydrolipoyllysine-residue succinyltransferase] S-succinyldihydrolipoyllysine + CO2 (R01700, EC 1.2.4.2). Catalysed by 2-oxoglutarate dehydrogenase E1 component: RSPPHO_01888.
5. [Dihydrolipoyllysine-residue succinyltransferase] S-succinyldihydrolipoyllysine <=> Succinyl-CoA + Enzyme N6-(dihydrolipoyl)lysine. Succinyl-CoA + Enzyme N6-(dihydrolipoyl)lysine <=> CoA + [Dihydrolipoyllysine-residue succinyltransferase] S-succinyldihydrolipoyllysine (R02570, EC 2.3.1.61). Catalysed by 2-oxoglutarate dehydrogenase E2 component (dihydrolipoamide succinyltransferase): RSPPHO_02122.
6. Enzyme N6-(dihydrolipoyl)lysine <=> Enzyme N6-(lipoyl)lysine. Enzyme N6-(dihydrolipoyl)lysine + NAD+ <=> Enzyme N6-(lipoyl)lysine + NADH + H+ (R07618, EC 1.8.1.4). Catalysed by dihydrolipoyl dehydrogenase: RSPPHO_02123, RSPPHO_02150.
Alternative to steps 4-5: 2-Oxoglutarate <=> Succinyl-CoA. 2 Reduced ferredoxin + Succinyl-CoA + CO2 + 2 H+ <=> 2 Oxidized ferredoxin + 2-Oxoglutarate + CoA (R01197, EC 1.2.7.11, 1.2.7.3). Catalysed by 2-oxoglutarate/2-oxoacid ferredoxin oxidoreductase subunit alpha: RSPPHO_02557; 2-oxoglutarate/2-oxoacid ferredoxin oxidoreductase subunit beta: RSPPHO_02556.
7. Succinyl-CoA <=> Succinate. ATP + Succinate + CoA <=> ADP + Orthophosphate + Succinyl-CoA (R00405, EC 6.2.1.5). Catalysed by succinyl-CoA synthetase alpha subunit: RSPPHO_02648; succinyl-CoA synthetase beta subunit: sucC (RSPPHO_02649). Alternatively: Succinyl-CoA + Acetate <=> Acetyl-CoA + Succinate (R10343, EC 2.8.3.18). Catalysed by succinyl-CoA:acetate CoA-transferase: RSPPHO_01082.
8. Succinate <=> Fumarate. Quinone + Succinate <=> Hydroquinone + Fumarate (R02164, EC 1.3.5.1). Catalysed by succinate dehydrogenase flavoprotein subunit: RSPPHO_02511; succinate dehydrogenase iron-sulfur subunit: RSPPHO_02510; succinate dehydrogenase cytochrome b subunit: RSPPHO_02513; succinate dehydrogenase membrane anchor subunit: RSPPHO_02512.
9. Fumarate <=> (S)-Malate. (S)-Malate <=> Fumarate + H2O (R01082, EC 4.2.1.2). Catalysed by fumarate hydratase, class I: RSPPHO_02900.
10. (S)-Malate <=> Oxaloacetate. (S)-Malate + NAD+ <=> Oxaloacetate + NADH + H+ (R00342, EC 1.1.1.37). Catalysed by malate dehydrogenase: mdh (RSPPHO_02650).

Reaction sequence 2 (genes listed for only part of it):
1. Pyruvate + Thiamin diphosphate => 2-(alpha-Hydroxyethyl)thiamine diphosphate. Pyruvate + Thiamin diphosphate <=> 2-(alpha-Hydroxyethyl)thiamine diphosphate + CO2 (R00014, EC 1.2.4.1). Catalysed by pyruvate dehydrogenase E1 component subunit alpha: RSPPHO_00213; pyruvate dehydrogenase E1 component subunit beta: RSPPHO_00212.
2. 2-(alpha-Hydroxyethyl)thiamine diphosphate + Enzyme N6-(lipoyl)lysine <=> [Dihydrolipoyllysine-residue acetyltransferase] S-acetyldihydrolipoyllysine + Thiamin diphosphate (R03270, EC 1.2.4.1). Catalysed by pyruvate dehydrogenase E1 component subunit alpha: RSPPHO_00213; pyruvate dehydrogenase E1 component subunit beta: RSPPHO_00212.
3. [Dihydrolipoyllysine-residue acetyltransferase] S-acetyldihydrolipoyllysine <=> Acetyl-CoA + Enzyme N6-(dihydrolipoyl)lysine. Reaction R02569. No gene is listed for this step.
Alternative to steps 1-3: Pyruvate => Acetyl-CoA. Pyruvate + CoA + NAD+ <=> Acetyl-CoA + CO2 + NADH + H+ (R00209, EC 1.2.1.104). Catalysed by pyruvate dehydrogenase E1 component subunit alpha: RSPPHO_00213; pyruvate dehydrogenase E1 component subunit beta: RSPPHO_00212; dihydrolipoyl dehydrogenase: RSPPHO_02123, RSPPHO_02150. Alternatively: 2 Reduced ferredoxin + Acetyl-CoA + CO2 + 2 H+ <=> 2 Oxidized ferredoxin + Pyruvate + CoA (R01196, EC 1.2.7.1, 1.2.7.11). Catalysed by 2-oxoglutarate/2-oxoacid ferredoxin oxidoreductase subunit alpha: RSPPHO_02557; 2-oxoglutarate/2-oxoacid ferredoxin oxidoreductase subunit beta: RSPPHO_02556; pyruvate-ferredoxin/flavodoxin oxidoreductase: nifJ (RSPPHO_02736). Alternatively: Pyruvate + CoA + Oxidized flavodoxin <=> Acetyl-CoA + CO2 + Reduced flavodoxin (R10866, EC 1.2.8.1). Catalysed by pyruvate-ferredoxin/flavodoxin oxidoreductase: nifJ.
4. Enzyme N6-(dihydrolipoyl)lysine <=> Enzyme N6-(lipoyl)lysine. Reaction R07618 (RSPPHO_02123, RSPPHO_02150), as in step 6 of reaction sequence 1.

Further reactions:
Oxaloacetate => Phosphoenolpyruvate. GTP + Oxaloacetate <=> GDP + Phosphoenolpyruvate + CO2 (R00431, EC 4.1.1.32). Catalysed by phosphoenolpyruvate carboxykinase (GTP): RSPPHO_00347.
Oxaloacetate => Phosphoenolpyruvate. ITP + Oxaloacetate <=> IDP + Phosphoenolpyruvate + CO2 (R00726, EC 4.1.1.32). Catalysed by phosphoenolpyruvate carboxykinase (GTP): RSPPHO_00347.
Pyruvate => Oxaloacetate. ATP + Pyruvate + HCO3- <=> ADP + Orthophosphate + Oxaloacetate (R00344, EC 6.4.1.1). Catalysed by pyruvate carboxylase: RSPPHO_03092.

Compounds on the reference map, across all species:
Pyruvate; Acetyl-CoA; 2-Oxoglutarate; Oxaloacetate; Succinate; Thiamin diphosphate; Phosphoenolpyruvate; Succinyl-CoA; Fumarate; (S)-Malate; Citrate; Isocitrate; cis-Aconitate; 2-(alpha-Hydroxyethyl)thiamine diphosphate; Oxalosuccinate; 3-Carboxy-1-hydroxypropyl-ThPP; Enzyme N6-(lipoyl)lysine; Enzyme N6-(dihydrolipoyl)lysine; [Dihydrolipoyllysine-residue succinyltransferase] S-succinyldihydrolipoyllysine; [Dihydrolipoyllysine-residue acetyltransferase] S-acetyldihydrolipoyllysine

This pathway is Citrate cycle (TCA cycle) - Pararhodospirillum photometricum.
KEGG pathway rpm00020
Class: Metabolism > Carbohydrate metabolism

The citrate cycle (TCA cycle, Krebs cycle) is an important aerobic pathway for the final steps of the oxidation of carbohydrates and fatty acids. The cycle starts with acetyl-CoA, the activated form of acetate, derived from glycolysis and pyruvate oxidation for carbohydrates and from beta oxidation of fatty acids. The two-carbon acetyl group in acetyl-CoA is transferred to the four-carbon compound of oxaloacetate to form the six-carbon compound of citrate. In a series of reactions two carbons in citrate are oxidized to CO2 and the reaction pathway supplies NADH for use in the oxidative phosphorylation and other metabolic processes. The pathway also supplies important precursor metabolites including 2-oxoglutarate. At the end of the cycle the remaining four-carbon part is transformed back to oxaloacetate. According to the genome sequence data, many organisms seem to lack genes for the full cycle, but contain genes for specific segments.

Modules complete in this genome:
Citrate cycle, first carbon oxidation, oxaloacetate => 2-oxoglutarate (M00010)
Citrate cycle, second carbon oxidation, 2-oxoglutarate => oxaloacetate (M00011)
Gluconeogenesis, oxaloacetate => fructose-6P (M00003)
Citrate cycle (TCA cycle, Krebs cycle) (M00009)
Pyruvate oxidation, pyruvate => acetyl-CoA (M00307)
Methylcitrate cycle (M00982)

Related pathways:
Glycolysis / Gluconeogenesis; Ascorbate and aldarate metabolism; Fatty acid biosynthesis; Fatty acid degradation; Oxidative phosphorylation; Arginine biosynthesis; Alanine, aspartate and glutamate metabolism; Valine, leucine and isoleucine degradation; Tyrosine metabolism; D-Amino acid metabolism; Glyoxylate and dicarboxylate metabolism
